# Vesicle trafficking > ER export trafficking > protein cargo receptor activities

Organism: Oropetium thomaeum
Source: MapMan bin assignment (PLAZA 5.0)

Vesicle trafficking > ER export trafficking > protein cargo receptor activities > P24 GPI-anchor protein cargo receptor complex (8):
Ot_Chr1_g04331, Ot_Chr2_g05708, Ot_Chr2_g17172, Ot_Chr2_g24238, Ot_Chr4_g07529, Ot_Chr4_gn34946, Ot_Chr7_g10454, Ot_Chr9_gn39425

Vesicle trafficking > ER export trafficking > protein cargo receptor activities > membrane protein cargo receptor (CNIH) (3):
Ot_Chr10_gn30253, Ot_Chr10_gn30249, Ot_Chr10_g17027

Identifier: 22.1.2
Parent bin: Vesicle trafficking > ER export trafficking
Child terms with annotated genes: Vesicle trafficking > ER export trafficking > protein cargo receptor activities > P24 GPI-anchor protein cargo receptor complex (8); Vesicle trafficking > ER export trafficking > protein cargo receptor activities > membrane protein cargo receptor (CNIH) (3)
